Tetrahydrofolate interconversion in Photobacterium carnosum

Class: One-carbon metabolism. Proteins placed by automatic annotation (unreviewed entries).

Member: glycine hydroxymethyltransferase (EC 2.1.2.1). Genes: glyA (CIK00_02640, A0A2N4UY66)
  (6R)-5,10-methylene-5,6,7,8-tetrahydrofolate + glycine + H2O = (6S)-5,6,7,8-tetrahydrofolate + L-serine [RHEA:15481]
Member: formate--tetrahydrofolate ligase (EC 6.3.4.3). Genes: fhs (CIK00_13100, A0A2N4UQV5)
  (6S)-5,6,7,8-tetrahydrofolate + formate + ATP = (6R)-10-formyltetrahydrofolate + ADP + phosphate [RHEA:20221]
Member: methenyltetrahydrofolate cyclohydrolase (EC 3.5.4.9); methylenetetrahydrofolate dehydrogenase (NADP(+)) (EC 1.5.1.5). Genes: folD (CIK00_09220, A0A2N4USR8)
  (6R)-5,10-methenyltetrahydrofolate + H2O = (6R)-10-formyltetrahydrofolate + H(+) [RHEA:23700]
  (6R)-5,10-methylene-5,6,7,8-tetrahydrofolate + NADP(+) = (6R)-5,10-methenyltetrahydrofolate + NADPH [RHEA:22812]
Other members. Genes: CIK00_04615 (A0A2N4UVN0)
